Pathway: Base excision repair - Shewanella maritima
KEGG pathway smai03410
Organism: Shewanella maritima (Prokaryotes > Bacteria > other Gammaproteobacteria > Shewanella)
Projected from a reference pathway through KEGG orthologs, so not all of it need apply to this organism.
Class: Genetic Information Processing > Replication and repair

[Genes]
EXU30_01720: endonuclease III [K10773; EC 3.2.2.-, 4.2.99.18]
EXU30_05855: uracil-DNA glycosylase [K03648; EC 3.2.2.27]
EXU30_03730: adenine DNA glycosylase [K03575; EC 3.2.2.31]
mutM (EXU30_10970): bifunctional DNA-formamidopyrimidine glycosylase/DNA-(apurinic or apyrimidinic site) lyase [K10563; EC 3.2.2.23, 4.2.99.18]
EXU30_15910: DNA-3-methyladenine glycosylase 2 family protein [K13529; EC 3.2.2.21]
EXU30_10400: DNA-3-methyladenine glycosylase I [K01246; EC 3.2.2.20]
EXU30_02500: exodeoxyribonuclease III [K01142; EC 3.1.11.2]
polA (EXU30_10880): DNA polymerase I [K02335; EC 2.7.7.7]
ligA (EXU30_02065): NAD-dependent DNA ligase LigA [K01972; EC 6.5.1.2]
